One subsystem of KBase model GCF_000223395.1, a genome-scale metabolic model of Pyrolobus fumarii 1A: 9 reactions and 8 genes.
The model file names no subsystems; reactions are grouped by the subsystem or pathway that their identifiers have in BiGG, VMH, KEGG or MetaCyc, so a group may be only a fragment of its pathway.

1. acetyl-CoA:3-methyl-2-oxobutanoate C-acetyltransferase (thioester-hydrolysing, carboxymethyl-forming), EC 2.3.3.13, 4.1.3.12
   H2O + Acetyl-CoA + 3-Methyl-2-oxobutanoate -> CoA + H+ + 2-Isopropylmalate  (cytosol)
   Genes: PYRFU_RS08315

2. 2-Isopropylmalate hydro-lyase, EC 4.2.1.33
   2-Isopropylmalate <-> H2O + 2-Isopropylmaleate  (cytosol)
   Genes: (PYRFU_RS03665 and PYRFU_RS07965) or (PYRFU_RS09265 and PYRFU_RS00315) or (PYRFU_RS03665 and PYRFU_RS09265 and PYRFU_RS07965 and PYRFU_RS00315)

3. 3-Isopropylmalate hydro-lyase, EC 4.2.1.33
   3-Isopropylmalate <-> H2O + 2-Isopropylmaleate  (cytosol)
   Genes: (PYRFU_RS03665 and PYRFU_RS07965) or (PYRFU_RS09265 and PYRFU_RS00315) or (PYRFU_RS03665 and PYRFU_RS09265 and PYRFU_RS07965 and PYRFU_RS00315)

4. (S)-2-Aceto-2-hydroxybutanoate:NADP+ oxidoreductase (isomerizing), EC 1.1.1.86, 5.4.99.3
   2-Aceto-2-hydroxybutanoate <-> (R)-3-Hydroxy-3-methyl-2-oxopentanoate  (cytosol)
   Genes: ilvC [PYRFU_RS07845]

5. (R)-2,3-Dihydroxy-3-methylpentanoate:NADP+ oxidoreductase (isomerizing), EC 1.1.1.86
   NADP + 2,3-Dihydroxy-3-methylvalerate <-> NADPH + H+ + (R)-3-Hydroxy-3-methyl-2-oxopentanoate  (cytosol)
   Genes: ilvC [PYRFU_RS07845]

6. 3-Isopropylmalate:NAD+ oxidoreductase, EC 1.1.1.85
   NAD + 3-Isopropylmalate <-> NADH + H+ + 2-isopropyl-3-oxosuccinate  (cytosol)
   Genes: PYRFU_RS09335

7. (R)-2,3-Dihydroxy-3-methylpentanoate hydro-lyase, EC 4.2.1.9
   2,3-Dihydroxy-3-methylvalerate -> H2O + 3MOP  (cytosol)
   Genes: ilvD [PYRFU_RS08310]

8. L-Isoleucine:NAD+ oxidoreductase(deaminating), EC 1.4.1.9
   NADH + NH3 + H+ + 3MOP -> H2O + NAD + L-Isoleucine  (cytosol)

9. (R)-2,3-Dihydroxy-3-methylbutanoate:NADP+ oxidoreductase (isomerizing), EC 1.1.1.86
   NADP + 2,3-Dihydroxy-isovalerate <-> NADPH + H+ + 2-Oxo-3-hydroxyisovalerate  (cytosol)
   Genes: ilvC [PYRFU_RS07845]

Genes: PYRFU_RS08315, ilvC, PYRFU_RS03665, PYRFU_RS07965, PYRFU_RS09265, PYRFU_RS00315, PYRFU_RS09335, ilvD

Subsystem: Valine, leucine and isoleucine biosynthesis